AGORA2 Paracoccus yeei ATCC BAA 599: Unassigned
Organism: Paracoccus yeei ATCC BAA 599
5 reactions and 11 genes.
Reactions are grouped by the subsystem they have in other AGORA2 strains.

- ATP + H+ + Propionate => Propinol adenylate + Diphosphate in the cytoplasm. Propanoate:CoA ligase (AMP-forming) irreversible, encoded by g.242186.CDS.4064 or g.242186.CDS.2750 or g.242186.CDS.764 or g.242186.CDS.1749 or g.242186.CDS.4121 or g.242186.CDS.605.
- Propinol adenylate + CoA <=> AMP + H+ + Propanoyl-CoA in the cytoplasm. Propinol Adenylate:Coa Ligase (AMP-Forming) Ec:6.2.1.17 Ec:6.2.1.1, encoded by g.242186.CDS.605 or g.242186.CDS.4121 or g.242186.CDS.1749 or g.242186.CDS.764 or g.242186.CDS.2750 or g.242186.CDS.4064.
- ATP + D-glycerate => 3-Phospho-D-glycerate + ADP + H+ in the cytoplasm. ATP:(R)-Glycerate 3-Phosphotransferase Ec:2.7.1.31, encoded by g.242186.CDS.1020 or g.242186.CDS.1401 or g.242186.CDS.1064 or g.242186.CDS.424.
- Isocitrate + NADP+ <=> oxalatosuccinate(3-) + H+ + NADPH in the cytoplasm. Isocitrate:NADP+ Oxidoreductase (Decarboxylating) Ec:1.1.1.42, encoded by g.242186.CDS.429.
- oxalatosuccinate(3-) + H+ => 2-Oxoglutarate + CO2 in the cytoplasm. Oxalosuccinate:NADP+ Oxidoreductase (Decarboxylating) Ec:1.1.1.42, encoded by g.242186.CDS.429.

Genes: g.242186.CDS.429, g.242186.CDS.605, g.242186.CDS.4121, g.242186.CDS.1749, g.242186.CDS.764, g.242186.CDS.2750, g.242186.CDS.4064, g.242186.CDS.1020, g.242186.CDS.1401, g.242186.CDS.1064, g.242186.CDS.424